(R)-pantothenate biosynthesis in Nonomuraea rhodomycinica

Class: Cofactor biosynthesis. Proteins placed by automatic annotation (unreviewed entries).

Sub-pathway: (R)-pantoate from 3-methyl-2-oxobutanoate
Step 1 of 2: 3-methyl-2-oxobutanoate hydroxymethyltransferase (EC 2.1.2.11). Genes: panB (HT134_08180, A0A7Y6IKW3)
  (6R)-5,10-methylene-5,6,7,8-tetrahydrofolate + 3-methyl-2-oxobutanoate + H2O = 2-dehydropantoate + (6S)-5,6,7,8-tetrahydrofolate [RHEA:11824]

Sub-pathway: (R)-pantothenate from (R)-pantoate and beta-alanine
Step 1 of 1: pantoate--beta-alanine ligase (AMP-forming) (EC 6.3.2.1). Genes: panC (HT134_26820, A0A7Y6ME72)
  (R)-pantoate + beta-alanine + ATP = (R)-pantothenate + AMP + diphosphate + H(+) [RHEA:10912]
